Malonyl-CoA biosynthesis in Pseudomonas segetis

Class: Lipid metabolism. Proteins placed by automatic annotation (unreviewed entries).

Sub-pathway: malonyl-CoA from acetyl-CoA
Step 1 of 1: biotin carboxylase (EC 6.3.4.14). Genes: SAMN05216255_2228 (A0A239DGS0)
  N(6)-biotinyl-L-lysyl-[protein] + hydrogencarbonate + ATP = N(6)-carboxybiotinyl-L-lysyl-[protein] + ADP + phosphate + H(+) [RHEA:13501]
Step 1 of 1: acetyl-CoA carboxytransferase (EC 2.1.3.15). Genes: accA (SAMN05216255_1507, A0A239C5B9), accD (SAMN05216255_0114, A0A239JYT9)
  N(6)-carboxybiotinyl-L-lysyl-[protein] + acetyl-CoA = N(6)-biotinyl-L-lysyl-[protein] + malonyl-CoA [RHEA:54728]
